Organism: Zostera marina
Source: MapMan bin assignment (PLAZA 5.0)

1-deoxy-d-xylulose import (1):
Zosma06g07650

1-deoxy-D-xylulose synthase (2):
Zosma07g02980 Zosma05g03290

1-deoxy-D-xylulose reductase (1):
Zosma06g18150

4-diphosphocytidyl-2-C-methyl-D-erythritol synthase (1):
Zosma05g01790

4-diphosphocytidyl-2-C-methyl-D-erythritol kinase (1):
Zosma03g29900

2-C-methyl-D-erythritol 2,4-cyclodiphosphate synthase (1):
Zosma01g36860

4-hydroxy-3-methylbut-2-enyl diphosphate synthase (1):
Zosma03g27540

4-hydroxy-3-methylbut-2-enyl diphosphate reductase (1):
Zosma05g29050

MapMan bin: Secondary metabolism > terpenoids > methylerythritol phosphate (MEP) pathway
Identifier: 9.1.2
Parent bin: Secondary metabolism > terpenoids
Child terms with annotated genes: Secondary metabolism > terpenoids > methylerythritol phosphate (MEP) pathway > 1-deoxy-d-xylulose 5-phosphate import (1); Secondary metabolism > terpenoids > methylerythritol phosphate (MEP) pathway > 1-deoxy-D-xylulose 5-phosphate synthase (DXS) (2); Secondary metabolism > terpenoids > methylerythritol phosphate (MEP) pathway > 1-deoxy-D-xylulose 5-phosphate reductase (DXR) (1); Secondary metabolism > terpenoids > methylerythritol phosphate (MEP) pathway > 4-diphosphocytidyl-2-C-methyl-D-erythritol synthase (1); Secondary metabolism > terpenoids > methylerythritol phosphate (MEP) pathway > 4-diphosphocytidyl-2-C-methyl-D-erythritol kinase (1); Secondary metabolism > terpenoids > methylerythritol phosphate (MEP) pathway > 2-C-methyl-D-erythritol 2,4-cyclodiphosphate synthase (1); Secondary metabolism > terpenoids > methylerythritol phosphate (MEP) pathway > 4-hydroxy-3-methylbut-2-enyl diphosphate synthase (1); Secondary metabolism > terpenoids > methylerythritol phosphate (MEP) pathway > 4-hydroxy-3-methylbut-2-enyl diphosphate reductase (1)
